One subsystem of Geovibrio_thiophilus_DSM_11263 (FreilichLab/Supplementary_methanogenesis), a genome-scale metabolic model of Geovibrio thiophilus: 11 reactions and 4 genes.
The model file names no subsystems; reactions are grouped by the subsystem or pathway that their identifiers have in BiGG, VMH, KEGG or MetaCyc, so a group may be only a fragment of its pathway.

1. Reaction Added from: gene association: original name:3-(4-hydroxyphenyl)lactate hydro-lyase (4-coumarate-forming) added from:Deferribacter_SEED_model, EC 4.2.1.-
   HPL <-> 4-Coumarate + H2O  (cytosol_0)

2. L-Tyrosine:2-oxoglutarate aminotransferase, EC 2.6.1.1, 2.6.1.5, 2.6.1.57
   L-Tyrosine + 2-Oxoglutarate <-> L-Glutamate + p-hydroxyphenylpyruvate  (cytosol_0)
   Genes: fig_6666666_908551_peg_1437 or fig_6666666_908551_peg_2714 or fig_6666666_908551_peg_207

3. S adenosyl L methionine 3 all trans octaprenylbenzene 1 2 diol 2 O methyltransferase, EC 2.1.1.222
   2-Octaprenyl-6-hydroxyphenol + S-Adenosyl-L-methionine -> H+ + S-Adenosyl-homocysteine + 2-Octaprenyl-6-methoxyphenol  (cytosol_0)

4. rxn03397_c0, EC 2.1.1.201
   2-Octaprenyl-6-methoxy-1,4-benzoquinone + S-Adenosyl-L-methionine -> H+ + 2-Octaprenyl-3-methyl-6-methoxy-1,4-benzoquinone + S-Adenosyl-homocysteine  (cytosol_0)

5. 2 Octaprenyl 3 methyl 6 methoxy 1 4 benzoquinone NADPH2 oxygen oxidoreductase, EC 1.14.13.-
   O2 + NADPH + 2-Octaprenyl-3-methyl-6-methoxy-1,4-benzoquinone -> H2O + 2-Octaprenyl-3-methyl-5-hydroxy-6-methoxy-1,4-benzoquinone + NADP  (cytosol_0)

6. 3-demethylubiquinone-9 3-o-methyltransferase, EC 2.1.1.64
   2-Octaprenyl-3-methyl-5-hydroxy-6-methoxy-1,4-benzoquinone + S-Adenosyl-L-methionine -> Ubiquinone-8 + S-Adenosyl-homocysteine  (cytosol_0)

7. 1R 6R 6 hydroxy 2 succinylcyclohexa 2 4 diene 1 carboxylate hydrolyase 2 succinylbenzoate forming, EC 4.2.1.113
   SHCHC -> Succinylbenzoate + H2O  (cytosol_0)

8. O-Succinylbenzoate:CoA ligase (AMP-forming), EC 6.2.1.26
   H+ + Succinylbenzoate + CoA + ATP -> AMP + PPi + Succinylbenzoyl-CoA  (cytosol_0)

9. all trans octaprenyl diphosphate 4 hydroxybenzoate 3 octaprenyltransferase, EC 2.5.1.-, 2.5.1.39
   Farnesylfarnesylgeraniol + 4-Hydroxybenzoate -> PPi + 3-Octaprenyl-4-hydroxybenzoate  (cytosol_0)

10. 3 octaprenyl 4 hydroxybenzoate carboxy lyase, EC 4.1.1.-
   H+ + 3-Octaprenyl-4-hydroxybenzoate -> 2-Octaprenylphenol + CO2  (cytosol_0)
   Genes: fig_6666666_908551_peg_2813

11. Chorismate hydroxymutase, EC 5.4.4.2, 5.4.99.6
   Chorismate -> Isochorismate  (cytosol_0)

Subsystem: Ubiquinone and other terpenoid-quinone biosynthesis